Pathway: Arginine biosynthesis - Enterococcus casseliflavus
KEGG pathway ecas00220
Organism: Enterococcus casseliflavus (Prokaryotes > Bacteria > Bacilli > Enterococcus)
The steps and any description are KEGG's general ones. This genome's genes are matched to them by orthology.
Class: Metabolism > Amino acid metabolism

Ornithine biosynthesis, glutamate => ornithine (module M00028, complete in this genome)
(1) L-Glutamate => N-Acetyl-L-glutamate. Acetyl-CoA + L-Glutamate <=> CoA + N-Acetyl-L-glutamate (R00259, EC 2.3.1.1). Catalysed by glutamate N-acetyltransferase / amino-acid N-acetyltransferase: ECBG_01521.
(2) N-Acetyl-L-glutamate => N-Acetyl-L-glutamate 5-phosphate. ATP + N-Acetyl-L-glutamate <=> ADP + N-Acetyl-L-glutamate 5-phosphate (R02649, EC 2.7.2.8). Catalysed by acetylglutamate kinase: ECBG_01522.
(3) N-Acetyl-L-glutamate 5-phosphate => N-Acetyl-L-glutamate 5-semialdehyde. N-Acetyl-L-glutamate 5-semialdehyde + Orthophosphate + NADP+ <=> N-Acetyl-L-glutamate 5-phosphate + NADPH + H+ (R03443, EC 1.2.1.38). Catalysed by N-acetyl-gamma-glutamyl-phosphate reductase: ECBG_01520.
(4) N-Acetyl-L-glutamate 5-semialdehyde => N-Acetylornithine. N-Acetylornithine + 2-Oxoglutarate <=> N-Acetyl-L-glutamate 5-semialdehyde + L-Glutamate (R02283, EC 2.6.1.11). Catalysed by acetylornithine/N-succinyldiaminopimelate aminotransferase: ECBG_01519.
(5) N-Acetylornithine <=> L-Ornithine. N-Acetylornithine + L-Glutamate <=> L-Ornithine + N-Acetyl-L-glutamate (R02282, EC 2.3.1.35). Catalysed by glutamate N-acetyltransferase / amino-acid N-acetyltransferase: ECBG_01521.

Arginine biosynthesis, ornithine => arginine (module M00844, complete in this genome)
(1) Carbamoyl phosphate + L-Ornithine => L-Citrulline. Carbamoyl phosphate + L-Ornithine <=> Orthophosphate + L-Citrulline (R01398, EC 2.1.3.3). Catalysed by ornithine carbamoyltransferase: ECBG_01864, ECBG_03142.
(2) L-Citrulline + L-Aspartate => N-(L-Arginino)succinate. ATP + L-Citrulline + L-Aspartate <=> AMP + Diphosphate + N-(L-Arginino)succinate (R01954, EC 6.3.4.5). Catalysed by argininosuccinate synthase: ECBG_03014.
(3) N-(L-Arginino)succinate => L-Arginine + Fumarate. N-(L-Arginino)succinate <=> Fumarate + L-Arginine (R01086, EC 4.3.2.1). Catalysed by argininosuccinate lyase: ECBG_03013.

Ornithine-ammonia cycle (module M00978, partly present)
(1) Ammonia => L-Glutamine. ATP + L-Glutamate + Ammonia <=> ADP + Orthophosphate + L-Glutamine (R00253, EC 6.3.1.2). Catalysed by glutamine synthetase: ECBG_00046.
(2) L-Glutamine => Carbamoyl phosphate. 2 ATP + L-Glutamine + HCO3- + H2O <=> 2 ADP + Orthophosphate + L-Glutamate + Carbamoyl phosphate (R00575, EC 6.3.5.5). Catalysed by carbamoyl-phosphate synthase large subunit: ECBG_00990; carbamoyl-phosphate synthase small subunit: ECBG_00991.
(3) Carbamoyl phosphate => L-Citrulline. Reaction R01398 (ECBG_01864, ECBG_03142), as in step 1 of module M00844.
(4) L-Citrulline => N-(L-Arginino)succinate. Reaction R01954 (ECBG_03014), as in step 2 of module M00844.
(5) N-(L-Arginino)succinate => L-Arginine. Reaction R01086 (ECBG_03013), as in step 3 of module M00844.
(6) L-Arginine => CO2 + Ammonia. Reaction R13308. No gene is listed for this step.

Further reactions
* Ammonia <=> Carbamoyl phosphate. ATP + Ammonia + HCO3- <=> ADP + Carbamoyl phosphate + H2O (R00150, EC 2.7.2.2). Catalysed by carbamate kinase: ECBG_00219, ECBG_00231, ECBG_03143.
* L-Glutamate <=> Ammonia. L-Glutamate + NADP+ + H2O <=> 2-Oxoglutarate + Ammonia + NADPH + H+ (R00248, EC 1.4.1.4). Catalysed by glutamate dehydrogenase (NADP+): ECBG_02928.
* L-Arginine <=> L-Citrulline. L-Arginine + H2O <=> L-Citrulline + Ammonia (R00552, EC 3.5.3.6). Catalysed by arginine deiminase: ECBG_01780, ECBG_03141.
* L-Glutamine => Ammonia. L-Glutamine + H2O <=> L-Glutamate + Ammonia (R00256, EC 3.5.1.2, 6.3.5.5). Catalysed by carbamoyl-phosphate synthase large subunit: ECBG_00990; carbamoyl-phosphate synthase small subunit: ECBG_00991; phosphoribosylformylglycinamidine synthase subunit PurQ / glutaminase: ECBG_02145.
* 2-Oxoglutarate => L-Glutamate. L-Alanine + 2-Oxoglutarate <=> Pyruvate + L-Glutamate (R00258, EC 2.6.1.2). Catalysed by alanine-synthesizing transaminase: ECBG_02121.

Modules complete in this genome
* Ornithine biosynthesis, glutamate => ornithine (M00028)
* Arginine biosynthesis, ornithine => arginine (M00844)
